A KEGG organism pathway
Organism: Gemmatimonas phototrophica (Prokaryotes > Bacteria > Gemmatimonadota > Gemmatimonas)
Genes are placed on KEGG's reference pathway by orthology. The organism may not use every step.
Only part of this genome's gene assignments is listed here.

## Reactions
* Sulfate <=> Adenylyl sulfate. ATP + Sulfate <=> Diphosphate + Adenylyl sulfate (R00529, EC 2.7.7.4). Catalysed by bifunctional enzyme CysN/CysC: GEMMAAP_17105; sulfate adenylyltransferase subunit 2: GEMMAAP_17110.
* Adenylyl sulfate => 3'-Phosphoadenylyl sulfate. ATP + Adenylyl sulfate <=> ADP + 3'-Phosphoadenylyl sulfate (R00509, EC 2.7.1.25). Catalysed by bifunctional enzyme CysN/CysC: GEMMAAP_17105.
* O-Acetyl-L-serine + Hydrogen sulfide => L-Cysteine. O-Acetyl-L-serine + Hydrogen sulfide <=> L-Cysteine + Acetate (R00897, EC 2.5.1.47). Catalysed by cysteine synthase: GEMMAAP_02170.
* Thiosulfate => Sulfate. Thiosulfate + 5 H2O + 8 Ferricytochrome c <=> 2 Sulfate + 8 Ferrocytochrome c + 10 H+ (R10151). Catalysed by sulfane dehydrogenase subunit SoxC: GEMMAAP_17320.
* 3'-Phosphoadenylyl sulfate => Adenylyl sulfate. 3'-Phosphoadenylyl sulfate + H2O <=> Adenylyl sulfate + Orthophosphate (R00508, EC 3.1.3.7). Catalysed by bifunctional oligoribonuclease and PAP phosphatase NrnA: GEMMAAP_12365.
* Thiosulfate => Sulfite. Thiosulfate + Cyanide ion <=> Sulfite + Thiocyanate (R01931, EC 2.8.1.1). Catalysed by thiosulfate/3-mercaptopyruvate sulfurtransferase: GEMMAAP_11410; thiosulfate sulfurtransferase: GEMMAAP_17275.
* L-Homoserine => O-Succinyl-L-homoserine. Succinyl-CoA + L-Homoserine <=> CoA + O-Succinyl-L-homoserine (R01777, EC 2.3.1.46). Catalysed by homoserine O-acetyltransferase/O-succinyltransferase: GEMMAAP_13610.

Name of this pathway: Sulfur metabolism - Gemmatimonas phototrophica
KEGG pathway gph00920
Class: Metabolism > Energy metabolism

Sulfur is an essential element for life and the metabolism of organic sulfur compounds plays an important role in the global sulfur cycle. Sulfur occurs in various oxidation states ranging from +6 in sulfate to -2 in sulfide (H2S). Sulfate reduction can occur in both an energy consuming assimilatory pathway and an energy producing dissimilatory pathway. The assimilatory pathway, which is found in a wide range of organisms, produces reduced sulfur compounds for the biosynthesis of S-containing amino acids and does not lead to direct excretion of sulfide. In the dissimilatory pathway, which is restricted to obligatory anaerobic bacterial and archaeal lineages, sulfate (or sulfur) is the terminal electron acceptor of the respiratory chain producing large quantities of inorganic sulfide. Both pathways start from the activation of sulfate by reaction with ATP to form adenylyl sulfate (APS). In the assimilatory pathway APS is converted to 3'-phosphoadenylyl sulfate (PAPS) and then reduced to sulfite, and sulfite is further reduced to sulfide by the assimilatory sulfite reductase. In the dissimilatory pathway APS is directly reduced to sulfite, and sulfite is further reduced to sulfide by the dissimilatory sulfite reductase. The capacity for oxidation of sulfur is quite widespread among bacteria and archaea, comprising phototrophs and chemolithoautotrophs. The SOX (sulfur-oxidation) system is a well-known sulfur oxidation pathway and is found in both photosynthetic and non-photosynthetic sulfur-oxidizing bacteria. Green sulfur bacteria and purple sulfur bacteria carry out anoxygenic photosynthesis with reduced sulfur compounds such as sulfide and elemental sulfur, as well as thiosulfate (in some species with the SOX system), as the electron donor for photoautotrophic growth. In some chemolithoautotrophic sulfur oxidizers (such as Thiobacillus denitrificans), it has been suggested that dissimilatory sulfur reduction enzymes operate in the reverse direction, forming a sulfur oxidation pathway from sulfite to APS and then to sulfate.

## Modules complete in this genome
* Cysteine biosynthesis, serine => cysteine (M00021)
